Tetrahydrofolate biosynthesis in Pseudonocardia sulfidoxydans NBRC 16205

Class: Cofactor biosynthesis. Proteins placed by automatic annotation (unreviewed entries).

Sub-pathway: 2-amino-4-hydroxy-6-hydroxymethyl-7,8-dihydropteridine diphosphate from 7,8-dihydroneopterin triphosphate
Step 3 of 4: dihydroneopterin aldolase (EC 4.1.2.25). Genes: folB (PSU4_59410, A0A511DRQ6)
  7,8-dihydroneopterin = 6-hydroxymethyl-7,8-dihydropterin + glycolaldehyde [RHEA:10540]
Step 4 of 4: 2-amino-4-hydroxy-6-hydroxymethyldihydropteridine diphosphokinase (EC 2.7.6.3). Genes: folK (PSU4_59420, A0A511DV59)
  6-hydroxymethyl-7,8-dihydropterin + ATP = (7,8-dihydropterin-6-yl)methyl diphosphate + AMP + H(+) [RHEA:11412]

Sub-pathway: 7,8-dihydrofolate from 2-amino-4-hydroxy-6-hydroxymethyl-7,8-dihydropteridine diphosphate and 4-aminobenzoate
Step 1 of 2: dihydropteroate synthase (EC 2.5.1.15). Genes: folP (PSU4_41580, A0A511DN32), folP (PSU4_59400, A0A511DQ69)
  (7,8-dihydropterin-6-yl)methyl diphosphate + 4-aminobenzoate = 7,8-dihydropteroate + diphosphate [RHEA:19949]

Not placed at a step:
Other members. Genes: PSU4_31170 (A0A511DIN2)
